One subsystem of EMBL GEMs Commensalibacter intestini A911, a genome-scale metabolic model of Commensalibacter intestini A911: 116 reactions and 86 genes.
The model file names no subsystems; reactions are grouped by the subsystem or pathway that their identifiers have in BiGG, VMH, KEGG or MetaCyc, so a group may be only a fragment of its pathway.

- Chorismate + L-Glutamine → 4-amino-4-deoxychorismate + L-Glutamate in the cytosol. 4-amino-4-deoxychorismate synthase (EC 2.6.1.85), encoded by WP_008854912.1.
- 4-amino-4-deoxychorismate → 4-Aminobenzoate + H+ + Pyruvate in the cytosol. 4-aminobenzoate synthase (EC 4.1.3.38), encoded by WP_008854811.1 or WP_008854912.1.
- 4-Aminobenzoate + 6-hydroxymethyl-dihydropterin pyrophosphate → Dihydropteroate + Diphosphate in the cytosol. Dihydropteroate synthase (EC 2.5.1.15), encoded by WP_008853501.1.
- ATP + Dihydropteroate + L-Glutamate → ADP + 7,8-Dihydrofolate + H+ + Phosphate in the cytosol. Dihydrofolate synthase (EC 6.3.2.17), encoded by WP_008853501.1 or WP_008854586.1.
- 7,8-Dihydrofolate + H+ + NADPH ⇌ NADP+ + 5,6,7,8-Tetrahydrofolate in the cytosol. Dihydrofolate reductase (EC 1.5.1.3), no gene assigned.
- ATP + L-Cysteine + L-Glutamate → ADP + Gamma-L-Glutamyl-L-cysteine + H+ + Phosphate in the cytosol. Gamma-glutamylcysteine synthetase (EC 6.3.2.2), no gene assigned.
- ATP + Gamma-L-Glutamyl-L-cysteine + Glycine → ADP + Reduced glutathione + H+ + Phosphate in the cytosol. Glutathione synthetase (EC 6.3.2.3), encoded by WP_008854133.1.
- Formaldehyde + Reduced glutathione ⇌ Hydroxymethylglutathione in the cytosol. Formaldehyde glutathione ligase (spontaneous) (EC 4.4.1.22), spontaneous (no gene).
- Hydroxymethylglutathione + NAD+ ⇌ S-Formylglutathione + H+ + NADH in the cytosol. Formaldehyde dehydrogenase (EC 1.1.1, 1.1.1.284), encoded by WP_008854531.1.
- S-Formylglutathione + H2O → Formate + Reduced glutathione + H+ in the cytosol. S-Formylglutathione hydralase (EC 3.1.2.12), no gene assigned.
- Oxidized glutathione + H+ + NADPH ⇌ 2 Reduced glutathione + NADP+ in the cytosol. Glutathione oxidoreductase (EC 1.8.1.7), encoded by WP_008853354.1.
- ATP + L-Glutamate + TRNA (Glu) → AMP + L-Glutamyl-tRNA(Glu) + Diphosphate in the cytosol. Glutamyl-tRNA synthetase (EC 6.1.1.24), encoded by WP_008853337.1 or WP_008853362.1.
- L-Glutamyl-tRNA(Glu) + H+ + NADPH → L-Glutamate 1-semialdehyde + NADP+ + TRNA (Glu) in the cytosol. Glutamyl-tRNA reductase (EC 1.2.1.70), no gene assigned.
- L-Glutamate 1-semialdehyde ⇌ 5-Amino-4-oxopentanoate in the cytosol. Glutamate-1-semialdehyde aminotransferase (EC 5.4.3.8), no gene assigned.
- 2 5-Amino-4-oxopentanoate → H+ + 2 H2O + Porphobilinogen in the cytosol. Porphobilinogen synthase (EC 4.2.1.24), encoded by WP_008853705.1.
- H2O + 4 Porphobilinogen → Hydroxymethylbilane + 4 Ammonium in the cytosol. Hydroxymethylbilane synthase (EC 4.3.1.8), encoded by WP_008854115.1.
- Hydroxymethylbilane → H2O + Uroporphyrinogen III in the cytosol. Uroporphyrinogen-III synthase (EC 4.2.1.75), no gene assigned.
- 2 S-Adenosyl-L-methionine + Uroporphyrinogen III → 2 S-Adenosyl-L-homocysteine + Dihydrosirohydrochlorin + H+ in the cytosol. Uroporphyrinogen methyltransferase (EC 2.1.1.107), encoded by WP_008853445.1.
- Dihydrosirohydrochlorin + NAD+ → H+ + NADH + Sirohydrochlorin in the cytosol. Sirohydrochlorin dehydrogenase (NAD) (EC 1.3.1.76), encoded by WP_008853445.1.
- Fe2+ + Sirohydrochlorin → 3 H+ + Siroheme in the cytosol. Sirohydrochlorin ferrochelatase (EC 4.99.1.4), encoded by WP_008853445.1.
- 4 H+ + Uroporphyrinogen III → 4 CO2 + Coproporphyrinogen III in the cytosol. Uroporphyrinogen decarboxylase (uroporphyrinogen III) (EC 4.1.1.37), encoded by WP_008854572.1.
- Coproporphyrinogen III + 2 H+ + O2 → 2 CO2 + 2 H2O + Protoporphyrinogen IX in the cytosol. Coproporphyrinogen oxidase (O2 required) (EC 1.3.3.3), encoded by WP_008853383.1.
- 1.5 O2 + Protoporphyrinogen IX → 3 H2O + Protoporphyrin in the cytosol. Protoporphyrinogen oxidase (aerobic) (EC 1.3.3.4), encoded by WP_040364209.1.
- Fe2+ + Protoporphyrin → 2 H+ + Protoheme in the cytosol. Ferrochelatase (EC 4.99.1.1), encoded by WP_008854287.1.
- Farnesyl diphosphate + H2O + Protoheme → Heme O + Diphosphate in the cytosol. Heme O synthase (EC 2.5.1.-), encoded by WP_008854129.1.
- 2 S-Adenosyl-L-methionine + Coproporphyrinogen III → 2 CO2 + 2 5'-Deoxyadenosine + 2 L-Methionine + Protoporphyrinogen IX in the cytosol. Oxygen Independent coproporphyrinogen-III oxidase (EC 1.3.99.22), encoded by WP_008853383.1 or WP_008854550.1.
- 5'-Deoxyadenosine + H2O → 5'-deoxyribose + Adenine in the cytosol. 5'-deoxyadenosine nuclosidase, no gene assigned.
- L-Glutamate + 2-Oxo-3-hydroxy-4-phosphobutanoate ⇌ 2-Oxoglutarate + O-Phospho-4-hydroxy-L-threonine in the cytosol. O-Phospho-4-hydroxy-L-threonine:2-oxoglutarate aminotransferase (EC 2.6.1.52), no gene assigned.
- H2O + O-Phospho-4-hydroxy-L-threonine → 4-Hydroxy-L-threonine + Phosphate in the cytosol. 4-Hydroxy-L-threonine synthase (EC 4.2.3.1), encoded by WP_008854124.1.
- 4-Hydroxy-L-threonine + ATP → ADP + H+ + O-Phospho-4-hydroxy-L-threonine in the cytosol. 4-Hydroxy-L-threonine kinase (EC 2.7.1), no gene assigned.
- 1-deoxy-D-xylulose 5-phosphate + NAD+ + O-Phospho-4-hydroxy-L-threonine → CO2 + H+ + 2 H2O + NADH + Pyridoxine 5'-phosphate + Phosphate in the cytosol. Pyridoxine 5'-phosphate synthase, no gene assigned.
- O2 + Pyridoxine 5'-phosphate → Hydrogen peroxide + Pyridoxal 5'-phosphate in the cytosol. Pyridoxine 5'-phosphate oxidase (EC 1.4.3.5), encoded by WP_050798346.1.
- D-Alanine + Pyridoxal 5'-phosphate → Pyridoxamine 5'-phosphate + Pyruvate in the cytosol. D-alanine transaminase, encoded by WP_008853707.1.
- H2O + O2 + Pyridoxamine 5'-phosphate → Hydrogen peroxide + Ammonium + Pyridoxal 5'-phosphate in the cytosol. Pyridoxamine 5'-phosphate oxidase (EC 1.4.3.5), encoded by WP_050798346.1.
- L-Alanine + Pyridoxal 5'-phosphate → Pyridoxamine 5'-phosphate + Pyruvate in the cytosol. Alanine transaminase, encoded by WP_008853707.1.
- H2O + Pyridoxine 5'-phosphate → Phosphate + Pyridoxine in the cytosol. Pyridoxine 5-phosphate phosphatase (EC 3.1.3.74), encoded by WP_008854463.1.
- ATP + Pyridoxine → ADP + H+ + Pyridoxine 5'-phosphate in the cytosol. Pyridoxine kinase (EC 2.7.1.35), no gene assigned.
- 2-Demethylmenaquinol 8 + S-Adenosyl-L-methionine → S-Adenosyl-L-homocysteine + H+ + Menaquinol 8 in the cytosol. S-adenosylmethione:2-demthylmenaquinole methyltransferase (menaquinone 8) (EC 2.1.1.163), encoded by WP_008853751.1.
- 5-amino-1-(5-phospho-D-ribosyl)imidazole + H2O → 4-Amino-2-methyl-5-phosphomethylpyrimidine + 2 Formate + 4 H+ in the cytosol. 4-amino-2-methyl-5-phosphomethylpyrimidine synthetase, no gene assigned.
- 4-Amino-2-methyl-5-phosphomethylpyrimidine + ATP → 2-Methyl-4-amino-5-hydroxymethylpyrimidine diphosphate + ADP in the cytosol. Phosphomethylpyrimidine kinase (EC 2.7.4.7), no gene assigned.
- 2-Methyl-4-amino-5-hydroxymethylpyrimidine diphosphate + 4-Methyl-5-(2-phosphoethyl)-thiazole + H+ → Diphosphate + Thiamin monophosphate in the cytosol. Thiamine-phosphate diphosphorylase (EC 2.5.1.3), encoded by WP_008853513.1.
- ATP + Thiamin monophosphate → ADP + Thiamine diphosphate in the cytosol. Thiamine-phosphate kinase (EC 2.7.4.16), encoded by WP_008853742.1.
- L-Cysteine + Dethiobiotin → L-Alanine + Biotin + 2 H+ in the cytosol. Biotin synthase (ala-L producing), encoded by WP_008854801.1.
- Dethiobiotin + 2 Sulfur ⇌ Biotin + Hydrogen sulfide in the cytosol. Biotin synthase (EC 2.8.1.6), no gene assigned.
- S-Adenosyl-L-methionine + Dethiobiotin + Sulfur → Biotin + 5'-Deoxyadenosine + H+ + L-Methionine in the cytosol. Biotin synthase (EC 2.8.1.6), encoded by WP_008854801.1.
- GTP + H2O → Cyclic pyranopterin monophosphate + Diphosphate in the cytosol. Cyclic pyranopterin monophosphate synthase (EC 4.1.99.18), encoded by WP_008854670.1 and WP_040364225.1.
- Cyclic pyranopterin monophosphate + Cu2+ + 2 MoaD Protein with thiocarboxylate → 5 H+ + 2 MoaD Protein with carboxylate + Molybdopterin in the cytosol. Molybdopterin synthase, encoded by WP_008854668.1 and WP_008854669.1.
- ATP + H+ + MoaD Protein with carboxylate → MoaD Protein with bound AMP + Diphosphate in the cytosol. Molybdopterin synthase sulfurylase, encoded by WP_040364220.1.
- IscS with bound sulfur + MoaD Protein with bound AMP + NADH → AMP + IscS sulfur acceptor protein + MoaD Protein with thiocarboxylate + NAD+ in the cytosol. MoaD sulfuration (nadh, assumed), encoded by WP_008853397.1 and WP_008854669.1.
- L-Cysteine + IscS sulfur acceptor protein → L-Alanine + IscS with bound sulfur in the cytosol. ISC Cysteine desulfuration, encoded by WP_008853396.1 or WP_008853397.1.
- ATP + H+ + Molybdopterin → Adenylated molybdopterin + Diphosphate in the cytosol. Molybdopterin adenylyltransferase (EC 2.7.7.75), encoded by WP_008854665.1.
- Molybdenum cofactor + Adenylated molybdopterin → AMP + Bis-molybdenum cofactor + Cu2+ in the cytosol. Bis-molybdenum cofactor synthase, encoded by WP_008854666.1.
- Bis-molybdenum cofactor + GTP + H+ → Bis-molybdopterin mono-guanine dinucleotide + Diphosphate in the cytosol. Bis-molybdopterin guanine dinucleotide synthase (single GDP), encoded by WP_008854667.1.
- Bis-molybdopterin mono-guanine dinucleotide + GTP + H+ → Bis-molybdopterin guanine dinucleotide + Diphosphate in the cytosol. Bis-molybdopterin guanine dinucleotide synthase, encoded by WP_008854667.1.
- 2 H+ + Molybdate + Adenylated molybdopterin → AMP + Cu2+ + H2O + Molybdenum cofactor in the cytosol. Molybdenum cofactor synthase, encoded by WP_008854666.1.
- D-Ribulose 5-phosphate → 3,4-dihydroxy-2-butanone 4-phosphate + Formate + H+ in the cytosol. 3,4-Dihydroxy-2-butanone-4-phosphate synthase (EC 4.1.99.12), encoded by WP_040364161.1.
- 4-(1-D-Ribitylamino)-5-aminouracil + 3,4-dihydroxy-2-butanone 4-phosphate → 6,7-Dimethyl-8-(1-D-ribityl)lumazine + 2 H2O + Phosphate in the cytosol. Riboflavin synthase (EC 2.5.1.78), encoded by WP_008854332.1.
- 2 6,7-Dimethyl-8-(1-D-ribityl)lumazine → 4-(1-D-Ribitylamino)-5-aminouracil + Riboflavin in the cytosol. Riboflavin synthase (EC 2.5.1.9), encoded by WP_008854332.1 or WP_008854334.1.
- ATP + Riboflavin → ADP + FMN + H+ in the cytosol. Riboflavin kinase (EC 2.7.1.26), encoded by WP_008853316.1 or WP_008854571.1.
- ATP + FMN + H+ → FAD + Diphosphate in the cytosol. FMN adenylyltransferase (EC 2.7.7.2), encoded by WP_008853316.1.
- FMN + H+ + NADH → Reduced FMN + NAD+ in the cytosol. FMN reductase (EC 1.5.1.42), encoded by WP_008854946.1.
- H+ + O-Succinylbenzoyl-CoA → 1,4-dihydroxy-2-napthoyl-CoA + H2O in the cytosol. 1,4-dihydroxy-2-napthoyl-CoA synthase, no gene assigned.
- 1,4-dihydroxy-2-napthoyl-CoA + H2O → CoA + 1,4-Dihydroxy-2-naphthoate + H+ in the cytosol. 1,4-dihydroxy-2-napthoyl-CoA thioesterase, encoded by WP_040363878.1.
- 1,4-Dihydroxy-2-naphthoate + All-trans-Octaprenyl diphosphate → 2-Demethylmenaquinone 8 + CO2 + H+ + Diphosphate in the cytosol. 1,4-dihydroxy-2-naphthoate octaprenyltransferase, no gene assigned.
- 2-Demethylmenaquinone 8 + S-Adenosyl-L-methionine → S-Adenosyl-L-homocysteine + H+ + Menaquinone 8 in the cytosol. S-adenosylmethione:2-demethylmenaquinone methyltransferase, encoded by WP_008853751.1.
- ATP + 1-deoxy-D-xylulose → ADP + 1-deoxy-D-xylulose 5-phosphate + H+ in the cytosol. 1-Deoxy-D-xylulose kinase (EC 2.7.1), encoded by WP_040364026.1.
- 1-deoxy-D-xylulose 5-phosphate + H+ + NADPH → 2-C-methyl-D-erythritol 4-phosphate + NADP+ in the cytosol. 1-deoxy-D-xylulose reductoisomerase (EC 1.1.1.267), encoded by WP_008854052.1.
- 2-C-methyl-D-erythritol 4-phosphate + CTP + H+ → 4-(cytidine 5'-diphospho)-2-C-methyl-D-erythritol + Diphosphate in the cytosol. 2-C-methyl-D-erythritol 4-phosphate cytidylyltransferase (EC 2.7.7.60), encoded by WP_008853769.1.
- 4-(cytidine 5'-diphospho)-2-C-methyl-D-erythritol + ATP → 2-phospho-4-(cytidine 5'-diphospho)-2-C-methyl-D-erythritol + ADP + H+ in the cytosol. 4-(cytidine 5'-diphospho)-2-C-methyl-D-erythritol kinase (EC 2.7.1.148), encoded by WP_008853033.1.
- 2-phospho-4-(cytidine 5'-diphospho)-2-C-methyl-D-erythritol → 2-C-methyl-D-erythritol 2,4-cyclodiphosphate + CMP in the cytosol. 2-C-methyl-D-erythritol 2,4-cyclodiphosphate synthase (EC 4.6.1.12), encoded by WP_008853769.1.
- 2-C-methyl-D-erythritol 2,4-cyclodiphosphate + NADH → 1-hydroxy-2-methyl-2-(E)-butenyl 4-diphosphate + H2O + NAD+ in the cytosol. 2C-methyl-D-erythritol 2,4 cyclodiphosphate dehydratase, encoded by WP_008855048.1 or WP_008855089.1.
- H+ + 1-hydroxy-2-methyl-2-(E)-butenyl 4-diphosphate + NADH → Dimethylallyl diphosphate + H2O + NAD+ in the cytosol. 1-hydroxy-2-methyl-2-(E)-butenyl 4-diphosphate reductase (dmpp) (EC 1.17.1.2), encoded by WP_008853133.1 or WP_008854179.1.
- Dimethylallyl diphosphate + Isopentenyl diphosphate → Geranyl diphosphate + Diphosphate in the cytosol. Dimethylallyltranstransferase (EC 2.5.1.1), encoded by WP_008853123.1 or WP_008853281.1.
- Geranyl diphosphate + Isopentenyl diphosphate → Farnesyl diphosphate + Diphosphate in the cytosol. Geranyltranstransferase (EC 2.5.1.10), encoded by WP_008853123.1 or WP_008853281.1 or WP_008854777.1.
- Farnesyl diphosphate + 5 Isopentenyl diphosphate → All-trans-Octaprenyl diphosphate + 5 Diphosphate in the cytosol. Octaprenyl pyrophosphate synthase (EC 2.5.1.90), encoded by WP_008853123.1.
- Farnesyl diphosphate + 8 Isopentenyl diphosphate → 8 Diphosphate + Undecaprenyl diphosphate in the cytosol. Undecaprenyl diphosphate synthase (EC 2.5.1, 2.5.1.31, 2.5.1.), encoded by WP_008854054.1.
- H+ + 1-hydroxy-2-methyl-2-(E)-butenyl 4-diphosphate + NADH → H2O + Isopentenyl diphosphate + NAD+ in the cytosol. 1-hydroxy-2-methyl-2-(E)-butenyl 4-diphosphate reductase (ipdp) (EC 1.17.1.2), encoded by WP_008853133.1 or WP_008854179.1.
- ATP + L-Cysteine + 1-deoxy-D-xylulose 5-phosphate + L-Tyrosine → 4-Methyl-5-(2-phosphoethyl)-thiazole + L-Alanine + AMP + CO2 + H+ + H2O + Diphosphate + 4-Hydroxy-benzyl alcohol in the cytosol. Thiazole phosphate synthesis, encoded by WP_008853742.1.
- D-Erythrose 4-phosphate + H2O + NAD+ ⇌ 4-Phospho-D-erythronate + 2 H+ + NADH in the cytosol. Erythrose 4-phosphate dehydrogenase (EC 1.2.1.72), encoded by WP_008855020.1.
- 4-Phospho-D-erythronate + NAD+ ⇌ H+ + NADH + 2-Oxo-3-hydroxy-4-phosphobutanoate in the cytosol. Erythronate 4-phosphate (4per) dehydrogenase (EC 1.1.1.290), no gene assigned.
- ATP + GDP → AMP + H+ + Guanosine 3',5'-bis(diphosphate) in the cytosol. GDP diphosphokinase (EC 2.7.6.5), encoded by WP_008854061.1.
- H2O + Guanosine 3',5'-bis(diphosphate) → GDP + Diphosphate in the cytosol. Guanosine-3',5'-bis(diphosphate) 3'-diphosphatase (EC 3.1.7.2), encoded by WP_008854061.1.
- Reduced glutathione + H2O → Cys-Gly + L-Glutamate in the periplasm. Glutathione hydralase (periplasmic) (EC 3.4.19, 3.4.19.13), encoded by WP_040364031.1.
- GTP + H2O → 2-Amino-4-hydroxy-6-(erythro-1,2,3-trihydroxypropyl)dihydropteridine triphosphate + Formate + H+ in the cytosol. GTP cyclohydrolase I (EC 3.5.4.16), encoded by WP_008853007.1 or WP_008854594.1.
- 2-Amino-4-hydroxy-6-(erythro-1,2,3-trihydroxypropyl)dihydropteridine triphosphate + H2O → Dihydroneopterin monophosphate + H+ + Diphosphate in the cytosol. Dihydroneopterin triphosphate pyrophosphatase (EC 3.6.1.67), encoded by WP_008853199.1 or WP_008853279.1 or WP_008853979.1.
- Dihydroneopterin monophosphate + H2O → Dihydroneopterin + Phosphate in the cytosol. Dihydroneopterin monophosphate dephosphorylase (EC 3.6.1.-), encoded by WP_008853199.1 or WP_008853979.1.
- Dihydroneopterin ⇌ 6-hydroxymethyl dihydropterin + Glycolaldehyde in the cytosol. Dihydroneopterin aldolase reversible (EC 4.1.2.25), encoded by WP_008854189.1.
- 6-hydroxymethyl dihydropterin + ATP → 6-hydroxymethyl-dihydropterin pyrophosphate + AMP + H+ in the cytosol. 6-hydroxymethyl-dihydropterin pyrophosphokinase (EC 2.7.6.3), encoded by WP_008854063.1.
- GTP + 3 H2O → 2,5-Diamino-6-(ribosylamino)-4-(3H)-pyrimidinone 5'-phosphate + Formate + 2 H+ + Diphosphate in the cytosol. GTP cyclohydrolase II (25drapp) (EC 3.5.4.25), encoded by WP_040364161.1.
- 2,5-Diamino-6-(ribosylamino)-4-(3H)-pyrimidinone 5'-phosphate + H+ + H2O → 5-Amino-6-(5'-phosphoribosylamino)uracil + Ammonium in the cytosol. Diaminohydroxyphosphoribosylaminopryrimidine deaminase (25drapp) (EC 3.5.4.26), encoded by WP_008854335.1.
- 5-Amino-6-(5'-phosphoribosylamino)uracil + H+ + NADPH → 5-Amino-6-(5'-phosphoribitylamino)uracil + NADP+ in the cytosol. 5-amino-6-(5-phosphoribosylamino)uracil reductase (EC 1.1.1.193), encoded by WP_008854335.1.
- 5-Amino-6-(5'-phosphoribitylamino)uracil + H2O → 4-(1-D-Ribitylamino)-5-aminouracil + Phosphate in the cytosol. Pyrimidine phosphatase (EC 3.1.3.-), no gene assigned.
- ATP + GTP → AMP + Guanosine 3'-diphosphate 5'-triphosphate + H+ in the cytosol. GTP diphosphokinase (EC 2.7.6.5), encoded by WP_008854061.1.
- Guanosine 3'-diphosphate 5'-triphosphate + H2O → GTP + Diphosphate in the cytosol. Guanosine 3'-diphosphate 5'-triphosphate 3'-diphosphatase (EC 3.1.7.2), encoded by WP_008854061.1.
- Guanosine 3'-diphosphate 5'-triphosphate + H2O → H+ + Phosphate + Guanosine 3',5'-bis(diphosphate) in the cytosol. Guanosine-5'-triphosphate,3'-diphosphate diphosphatase (EC 3.6.1.40), encoded by WP_050798361.1.
- H+ + Octanoyl-ACP (n-C8:0ACP) → Acyl carrier protein + Octanoate (protein bound) in the cytosol. Lipoyl(octanoyl) transferase, encoded by WP_008855113.1.
- [4Fe-4S] iron-sulfur cluster + 2 S-Adenosyl-L-methionine + H+ + NAD+ + Octanoate (protein bound) → [2Fe-2S] iron-sulfur cluster + 2 5'-Deoxyadenosine + 2 Fe2+ + Lipoate (protein bound) + 2 L-Methionine + NADH in the cytosol. Lipoate synthase, encoded by WP_083813318.1.
- [2Fe-2S] iron-sulfur cluster + S-Adenosyl-L-methionine + Dethiobiotin → [2Fe-1S] desulfurated iron-sulfur cluster + Biotin + 5'-Deoxyadenosine + H+ + L-Methionine in the cytosol. Biotin synthase, encoded by WP_008854801.1.
- [2Fe-1S] desulfurated iron-sulfur cluster + ATP + H2O + SufBCD scaffold complex + SufSE with bound sulfur → ADP + 5 H+ + Phosphate + SufBCD with bound [2Fe-2S] cluster + SufSE sulfur acceptor complex in the cytosol. SUF [2Fe-2S] regeneration, encoded by WP_008853254.1 and WP_008853644.1 and WP_008853647.1 and WP_040363913.1 and WP_083813312.1.
- ATP + FADH2 + 2 Fe2+ + H2O + SufBCD with bound [2Fe-2S] cluster + 2 SufSE with bound sulfur → ADP + FAD + 7 H+ + Phosphate + SufBCD with two bound [2Fe-2S] clusters + 2 SufSE sulfur acceptor complex in the cytosol. SUF [2Fe-2S] Synthesis II, no gene assigned.
- FADH2 + 2 H+ + SufBCD with two bound [2Fe-2S] clusters → FAD + SufBCD with bound [4Fe-4S] cluster in the cytosol. SUF [4Fe-4S] Reduction, encoded by WP_008853644.1 and WP_040363913.1 and WP_083813312.1.
- 4 H+ + SufBCD with bound [4Fe-4S] cluster → [4Fe-4S] iron-sulfur cluster + SufBCD scaffold complex in the cytosol. SUF [4Fe-4S] Transfer, no gene assigned.
- L-Cysteine + SufSE sulfur acceptor complex → L-Alanine + SufSE with bound sulfur in the cytosol. SUF Cysteine desulfuration, encoded by WP_008853254.1 and WP_008853647.1.
- 3-Methyl-2-oxobutanoate + H2O + 5,10-Methylenetetrahydrofolate → 2-Dehydropantoate + 5,6,7,8-Tetrahydrofolate in the cytosol. 3-methyl-2-oxobutanoate hydroxymethyltransferase (EC 2.1.2.11), encoded by WP_008853682.1.
- 2-Dehydropantoate + H+ + NADPH → NADP+ + (R)-Pantoate in the cytosol. 2-dehydropantoate 2-reductase (EC 1.1.1.169), no gene assigned.
- Beta-Alanine + ATP + (R)-Pantoate → AMP + H+ + (R)-Pantothenate + Diphosphate in the cytosol. Pantothenate synthase (EC 6.3.2.1), encoded by WP_008853040.1 or WP_008854182.1.
- ATP + (R)-Pantothenate → D-4'-Phosphopantothenate + ADP + H+ in the cytosol. Pantothenate kinase (EC 2.7.1.33), encoded by WP_008853671.1.
- D-4'-Phosphopantothenate + CTP + L-Cysteine → N-((R)-4-Phosphopantothenoyl)-L-cysteine + CMP + H+ + Diphosphate in the cytosol. Phosphopantothenate-cysteine ligase (EC 6.3.2.5), encoded by WP_008853752.1.
- N-((R)-4-Phosphopantothenoyl)-L-cysteine + H+ → CO2 + Pantetheine 4'-phosphate in the cytosol. Phosphopantothenoylcysteine decarboxylase (EC 4.1.1.36), encoded by WP_008853752.1.
- ATP + H+ + Pantetheine 4'-phosphate → Dephospho-CoA + Diphosphate in the cytosol. Pantetheine-phosphate adenylyltransferase (EC 2.7.7.3), encoded by WP_008853548.1.
- ATP + Dephospho-CoA → ADP + CoA + H+ in the cytosol. Dephospho-CoA kinase (EC 2.7.1.24), encoded by WP_008853847.1.
- H2O + NAD+ → AMP + 2 H+ + NMN in the cytosol. NAD diphosphatase (EC 3.6.1.9), encoded by WP_008853076.1.
- ATP + H+ + NMN → NAD+ + Diphosphate in the cytosol. Nicotinamide-nucleotide adenylyltransferase (EC 2.7.7.18), encoded by WP_040364400.1.
- ATP + NAD+ → ADP + H+ + NADP+ in the cytosol. NAD kinase (EC 2.7.1.23), encoded by WP_008854752.1.
- H2O + Nicotinamide → Nicotinate + Ammonium in the cytosol. Nicotinamidase (EC 3.5.1.19), encoded by WP_008853681.1 or WP_008853684.1.
- ATP + H2O + Nicotinate + 5-Phospho-alpha-D-ribose 1-diphosphate → ADP + Nicotinate D-ribonucleotide + Phosphate + Diphosphate in the cytosol. Nicotinic acid mononucleotide pyrophosphorylase (EC 6.3.4.21), no gene assigned.

Subsystem: Cofactor and Prosthetic Group Biosynthesis